Pathway: Nicotinate and nicotinamide metabolism - Comamonas aquatica
KEGG pathway caqt00760
Organism: Comamonas aquatica (Prokaryotes > Bacteria > Betaproteobacteria > Comamonas)
Genes are placed on KEGG's reference pathway by orthology. The organism may not use every step.
Class: Metabolism > Metabolism of cofactors and vitamins

Reactions:
  Nicotinate D-ribonucleotide <=> Deamino-NAD+. ATP + Nicotinate D-ribonucleotide <=> Diphosphate + Deamino-NAD+ (R03005, EC 2.7.7.1). Catalysed by bifunctional NMN adenylyltransferase/nudix hydrolase: KAQ61_14080.
  Deamino-NAD+ => NAD+. ATP + Deamino-NAD+ + L-Glutamine + H2O <=> AMP + Diphosphate + NAD+ + L-Glutamate (R00257, EC 6.3.5.1). Catalysed by NAD+ synthase (glutamine-hydrolysing): KAQ61_04290.
  Succinate semialdehyde => Succinate. Succinate semialdehyde + NAD+ + H2O <=> Succinate + NADH + H+ (R00713, EC 1.2.1.16). Catalysed by succinate-semialdehyde dehydrogenase / glutarate-semialdehyde dehydrogenase: KAQ61_14315, KAQ61_08285.
  Succinate semialdehyde => Succinate. Succinate semialdehyde + NADP+ + H2O <=> Succinate + NADPH + H+ (R00714, EC 1.2.1.16, 1.2.1.79). Catalysed by succinate-semialdehyde dehydrogenase / glutarate-semialdehyde dehydrogenase: KAQ61_14315, KAQ61_08285.
  Nicotinate D-ribonucleotide <=> Nicotinate. Nicotinate D-ribonucleotide + Diphosphate + ADP + Orthophosphate <=> Nicotinate + 5-Phospho-alpha-D-ribose 1-diphosphate + ATP + H2O + H+ (R01724, EC 6.3.4.21). Catalysed by nicotinate phosphoribosyltransferase: pncB (KAQ61_14075), pncB (KAQ61_04990).
  Nicotinate D-ribonucleotide => Nicotinate D-ribonucleoside. Nicotinate D-ribonucleotide + H2O <=> Nicotinate D-ribonucleoside + Orthophosphate (R03346, EC 3.1.3.5). Catalysed by 5'-nucleotidase: KAQ61_14255; 5'/3'-nucleotidase: surE (KAQ61_10705).
  Nicotinamide D-ribonucleotide <=> NAD+. ATP + Nicotinamide D-ribonucleotide <=> Diphosphate + NAD+ (R00137, EC 2.7.7.1). Catalysed by bifunctional NMN adenylyltransferase/nudix hydrolase: KAQ61_14080.
  NAD+ => NADP+. ATP + NAD+ <=> ADP + NADP+ (R00104, EC 2.7.1.23). Catalysed by NAD+ kinase: KAQ61_01035.
  NAD+ => Nicotinamide. NAD+ + Histone N6-acetyl-L-lysine + H2O <=> Nicotinamide + Histone-L-lysine + O-Acetyl-ADP-ribose + H+ (R10633, EC 2.3.1.286). Catalysed by NAD-dependent protein deacetylase/lipoamidase: KAQ61_07720.
  NAD+ => Nicotinamide. NAD+ + Protein N6-acetyl-L-lysine + H2O <=> Nicotinamide + Protein lysine + O-Acetyl-ADP-ribose + H+ (R10634, EC 2.3.1.286). Catalysed by NAD-dependent protein deacetylase/lipoamidase: KAQ61_07720.
  NAD+ <=> NADP+. NADPH + NAD+ + H+ <=> NADP+ + NADH + H+ (R13176, EC 7.1.1.1). Catalysed by proton-translocating NAD(P)+ transhydrogenase subunit alpha: KAQ61_04425; proton-translocating NAD(P)+ transhydrogenase subunit beta: pntB (KAQ61_04420).
  Nicotinamide D-ribonucleotide => Nicotinate D-ribonucleotide. Nicotinamide D-ribonucleotide + H2O <=> Nicotinate D-ribonucleotide + Ammonia (R02322, EC 3.5.1.42). Catalysed by nicotinamide-nucleotide amidase: KAQ61_15490.
  Nicotinamide D-ribonucleotide => Nicotinamide-beta-riboside. Nicotinamide D-ribonucleotide + H2O <=> Nicotinamide-beta-riboside + Orthophosphate (R02323, EC 3.1.3.5). Catalysed by 5'-nucleotidase: KAQ61_14255; 5'/3'-nucleotidase: surE.
